Organism: Flavobacterium defluvii. Proteins placed by automatic annotation (unreviewed entries).

Sub-pathway: 7,8-dihydroneopterin triphosphate from GTP
Step 1 of 1: GTP cyclohydrolase I (EC 3.5.4.16). Genes: folE (SAMN05443663_10689, A0A1M5R249)
  GTP + H2O = 7,8-dihydroneopterin 3'-triphosphate + formate + H(+) [RHEA:17473]

Pathway: 7,8-dihydroneopterin triphosphate biosynthesis (cofactor biosynthesis) in Flavobacterium defluvii.
